Organism: Brachypodium distachyon
Source: MapMan bin assignment (PLAZA 5.0)

Genes assigned to this bin (5):
LOC100825120, LOC100840846, LOC100845758, LOC100846838, LOC104581804

MapMan bin: Photosynthesis > photophosphorylation > photosystem II > photosynthetic acclimation > acclimation factor activities > light-responsive regulatory protein (SEP)
Identifier: 1.1.1.5.5.3
Parent bin: Photosynthesis > photophosphorylation > photosystem II > photosynthetic acclimation > acclimation factor activities
